EMBL GEMs Paracoccus halophilus JCM 14014: Amino Acid Metabolism
Organism: Paracoccus halophilus JCM 14014
5 reactions and 5 genes.
The model file names no subsystems; reactions are grouped by the subsystem or pathway that their identifiers have in BiGG, VMH, KEGG or MetaCyc, so a group may be only a fragment of its pathway.

- L-Alanine + H2O + Nicotinamide adenine dinucleotide -> H+ + Nicotinamide adenine dinucleotide - reduced + Ammonium + Pyruvate in the cytosol. L-alanine dehydrogenase (EC 1.4.1.1), encoded by WP_036739089.1.
- L-Aspartate 4-semialdehyde + H+ + Nicotinamide adenine dinucleotide phosphate - reduced + Putrescine -> H2O + Nicotinamide adenine dinucleotide phosphate + Carboxyspermidine in the cytosol. Carboxyspermidine dehydrogenase (EC 1.5.1.43), encoded by WP_036739416.1.
- H+ + Carboxyspermidine -> CO2 + Spermidine in the cytosol. Carboxynorspermidine decarboxylase (EC 4.1.1.96), encoded by WP_036739414.1.
- N2-Acetyl-L-ornithine + L-Glutamate <-> N-Acetyl-L-glutamate + Ornithine in the cytosol. Ornithine transacetylase (EC 2.3.1.35), encoded by WP_036740984.1 or WP_036741963.1.
- L-Homoserine + O-Phospho-L-serine -> O-Phospho-L-homoserine + L-Serine in the cytosol. Phosphoserine:homoserine phosphotransferase, no gene assigned.

Genes: WP_036739089.1, WP_036739414.1, WP_036739416.1, WP_036740984.1, WP_036741963.1